One subsystem of AGORA2 Paraclostridium bifermentans MHMC 14, a genome-scale metabolic model of Paraclostridium bifermentans MHMC 14, version 2.01: 3 reactions and 8 genes.
Reactions are grouped by the subsystem they have in other AGORA2 strains.

- 2 H+ + 2 superoxide => Hydrogen peroxide + O2 in the cytoplasm. Superoxide Dismutase (EC 1.15.1.1), encoded by Paraclostridium_bifermentans_MHMC_14__.RAST.CDS.3119 or Paraclostridium_bifermentans_MHMC_14__.RAST.CDS.1035 or Paraclostridium_bifermentans_MHMC_14__.RAST.CDS.2736.
- Hydrogen peroxide + Reduced thioredoxin => 2 H2O + Oxidized thioredoxin in the cytoplasm. hydrogen peroxide reductase (thioredoxin) (EC 1.11.1.7), encoded by Paraclostridium_bifermentans_MHMC_14__.RAST.CDS.2303 or Paraclostridium_bifermentans_MHMC_14__.RAST.CDS.1568 or Paraclostridium_bifermentans_MHMC_14__.RAST.CDS.154.
- 2 Hydrogen peroxide => 2 H2O + O2 in the cytoplasm. Hydrogen-Peroxide:Hydrogen-Peroxide Oxidoreductase Ec:1.11.1.6, encoded by Paraclostridium_bifermentans_MHMC_14__.RAST.CDS.2792 or Paraclostridium_bifermentans_MHMC_14__.RAST.CDS.1513.

Subsystem: ROS detoxification